RNA processing > pre-mRNA splicing > U2-type-intron-specific major spliceosome > U5 small nuclear ribonucleoprotein particle (snRNP) > protein factor (PRPF8/SUS2)
Olea europaea, MapMan bin assignment (PLAZA 5.0)

Identifier: 16.2.1.4.4
Parent bin: RNA processing > pre-mRNA splicing > U2-type-intron-specific major spliceosome > U5 small nuclear ribonucleoprotein particle (snRNP)

Genes assigned to this bin (2):
- Oeu005942.1
- Oeu045135.1
